# cAMP-dependent protein kinase catalytic subunit beta (Prkacb, UniProt P68182)

Organism: Rattus norvegicus
EC: 2.7.11.11

## Function
Mediates cAMP-dependent signaling triggered by receptor binding to GPCRs. PKA activation regulates diverse cellular processes such as cell proliferation, the cell cycle, differentiation and regulation of microtubule dynamics, chromatin condensation and decondensation, nuclear envelope disassembly and reassembly, as well as regulation of intracellular transport mechanisms and ion flux. Regulates the abundance of compartmentalized pools of its regulatory subunits through phosphorylation of PJA2 which binds and ubiquitinates these subunits, leading to their subsequent proteolysis. Phosphorylates GPKOW which regulates its ability to bind RNA.

## Reactions catalysed
cAMP => cAMP + cAMP-dependent protein kinase catalytic subunit beta
Ethylene-responsive transcription factor ESR1 => Ethylene-responsive transcription factor ESR1 + Phosphate
Cyclic AMP-responsive element-binding protein 1 => Cyclic AMP-responsive element-binding protein 1 + Phosphate
Myosin light chain kinase, smooth muscle => Myosin light chain kinase, smooth muscle + Phosphate
Rho guanine nucleotide exchange factor 7 => Rho guanine nucleotide exchange factor 7 with phosphate